Alpha-ribazole biosynthesis in Butyricicoccus pullicaecorum 1.2

Class: Nucleoside biosynthesis. Proteins placed by automatic annotation (unreviewed entries).

Sub-pathway: alpha-ribazole from 5,6-dimethylbenzimidazole
Step 1 of 2: nicotinate-nucleotide--dimethylbenzimidazole phosphoribosyltransferase (EC 2.4.2.21). Genes: HMPREF1526_00546 (R8W562)
  5,6-dimethylbenzimidazole + nicotinate beta-D-ribonucleotide = alpha-ribazole 5'-phosphate + nicotinate + H(+) [RHEA:11196]
